One subsystem of EMBL GEMs Chitinophaga jiangningensis DSM 27406, a genome-scale metabolic model of Chitinophaga jiangningensis DSM 27406: 18 reactions and 9 genes.
The model file names no subsystems; reactions are grouped by the subsystem or pathway that their identifiers have in BiGG, VMH, KEGG or MetaCyc, so a group may be only a fragment of its pathway.

reaction | equation | compartment | EC | gene rule | PMID
3,4DHBZt2 | 3,4-Dihydroxybenzoate [extracellular space] <=> 3,4-Dihydroxybenzoate [periplasm] | several | - | WP_073086941.1 | -
4-hydroxybenzaldehyde transport via diffusion (extracellular to periplasm) | 4-Hydroxybenzaldehyde [extracellular space] <=> 4-Hydroxybenzaldehyde [periplasm] | several | - | WP_073081869.1 or WP_073086096.1 | -
Arsenate transporter (extracellular to periplasm) | Arsenate [extracellular space] <=> Arsenate [periplasm] | several | - | WP_073081869.1 or WP_073086096.1 | -
Benzyl alcohol transport via diffusion (extraorganism to periplasm) | Benzyl alcohol [periplasm] <=> Benzyl alcohol [extracellular space] | several | - | WP_073081869.1 or WP_073086096.1 | -
Benzoate transport via diffusion (extracellular to periplasm) | Benzoate [extracellular space] <=> Benzoate [periplasm] | several | - | WP_073081869.1 or WP_073086096.1 | -
CHOLS LPAREN ex RPAREN | Choline sulfate [extracellular space] <=> Choline sulfate [periplasm] | several | - | WP_073081252.1 | -
Guanine transport via diffusion (extracellular to periplasm) | Guanine [extracellular space] <=> Guanine [periplasm] | several | - | WP_073081869.1 or WP_073086096.1 | -
4-hydroxyphenylacetate transport via diffusion (extracellular to periplasm) | 4-Hydroxyphenylacetate [extracellular space] <=> 4-Hydroxyphenylacetate [periplasm] | several | - | WP_073084000.1 or WP_073086949.1 | -
KDO(2)-lipid IV A transport via vector (periplasm to extracellular) | KDO(2)-lipid IV(A) [periplasm] => KDO(2)-lipid IV(A) [extracellular space] | several | - | - | -
Nitrogen exchange, diffusion (extra-organism to periplasm) | Nitrogen [extracellular space] <=> Nitrogen [periplasm] | several | - | WP_073081869.1 or WP_073086096.1 | -
Oxalate:Formate antiporter (extracellular to periplasm) | Oxalate [extracellular space] <=> Oxalate [periplasm] | several | - | WP_073081869.1 or WP_073086096.1 | -
Protoheme transport irreversible out via diffusion (periplasm to extracellular) | Protoheme [periplasm] => Protoheme [extracellular space] | several | - | - | -
Salmochelin S4 Fe III transport via ton system extracellular | H+ [periplasm] + Salmochelin-S4-Fe-III [extracellular space] => H+ [cytosol] + Salmochelin-S4-Fe-III [periplasm] | several | - | - | -
Toluene  outer membrane porin transport | Toluene [extracellular space] <=> Toluene [periplasm] | several | - | WP_073081869.1 or WP_073086096.1 | -
Novobiocin transport via diffusion (extracellular to periplasm) | Novobiocin [extracellular space] <=> Novobiocin [periplasm] | several | - | none (spontaneous) | -
Novobiocin transport via TolC system | H+ [periplasm] + Novobiocin [periplasm] => H+ [cytosol] + Novobiocin [extracellular space] | several | - | WP_073076969.1 and WP_073078972.1 and WP_073087039.1 | -
Rifampin transport via diffusion (extracellular to periplasm) | Rifampin [extracellular space] <=> Rifampin [periplasm] | several | - | none (spontaneous) | -
Rifampin transport via TolC system | H+ [periplasm] + Rifampin [periplasm] => H+ [cytosol] + Rifampin [extracellular space] | several | - | WP_073076969.1 and WP_073078972.1 and WP_073087039.1 | -

Genes: WP_073086941.1, WP_073081869.1, WP_073086096.1, WP_073081252.1, WP_073084000.1, WP_073086949.1, WP_073076969.1, WP_073078972.1, WP_073087039.1

Subsystem: Transport, Outer Membrane